Organism: Candidatus Borkfalkia ceftriaxoniphila. Proteins placed by automatic annotation (unreviewed entries).

Sub-pathway: glycine from L-serine
Step 1 of 1: glycine hydroxymethyltransferase (EC 2.1.2.1). Genes: glyA (ESZ91_05840, A0A4Q2KD19)
  (6R)-5,10-methylene-5,6,7,8-tetrahydrofolate + glycine + H2O = (6S)-5,6,7,8-tetrahydrofolate + L-serine [RHEA:15481]

Pathway: glycine biosynthesis (amino-acid biosynthesis) in Candidatus Borkfalkia ceftriaxoniphila.
